Organism: Mizugakiibacter sediminis. Proteins placed by automatic annotation (unreviewed entries).

Sub-pathway: L-serine from 3-phospho-D-glycerate
Step 2 of 3: phosphoserine transaminase (EC 2.6.1.52). Genes: serC (MBSD_n2305, A0A0K8QQ13)
  O-phospho-L-serine + 2-oxoglutarate = 3-phosphooxypyruvate + L-glutamate [RHEA:14329]
  4-(phosphooxy)-L-threonine + 2-oxoglutarate = (R)-3-hydroxy-2-oxo-4-phosphooxybutanoate + L-glutamate [RHEA:16573]

Pathway: L-serine biosynthesis (amino-acid biosynthesis) in Mizugakiibacter sediminis.
